Organism: Cercospora zeae-maydis SCOH1-5. Proteins placed by automatic annotation (unreviewed entries).

Sub-pathway: (R)-pantoate from 3-methyl-2-oxobutanoate
Step 1 of 2: 3-methyl-2-oxobutanoate hydroxymethyltransferase (EC 2.1.2.11). Genes: CERZMDRAFT_44652 (A0A6A6FBX5)
  (6R)-5,10-methylene-5,6,7,8-tetrahydrofolate + 3-methyl-2-oxobutanoate + H2O = 2-dehydropantoate + (6S)-5,6,7,8-tetrahydrofolate [RHEA:11824]

Sub-pathway: (R)-pantothenate from (R)-pantoate and beta-alanine
Step 1 of 1: pantoate--beta-alanine ligase (AMP-forming) (EC 6.3.2.1). Genes: CERZMDRAFT_48236 (A0A6A6F6N9)
  (R)-pantoate + beta-alanine + ATP = (R)-pantothenate + AMP + diphosphate + H(+) [RHEA:10912]

Pathway: (R)-pantothenate biosynthesis (cofactor biosynthesis) in Cercospora zeae-maydis SCOH1-5.
